Tricarboxylic acid cycle in Phocoena sinus

Class: Carbohydrate metabolism. Proteins placed by automatic annotation (unreviewed entries).

Sub-pathway: isocitrate from oxaloacetate
Step 1 of 2: citrate synthase (unknown stereospecificity) (EC 2.3.3.16); citrate (Si)-synthase (EC 2.3.3.1). Genes: CS (A0A8C9BNK8)
  oxaloacetate + acetyl-CoA + H2O = citrate + CoA + H(+) [RHEA:16845]
Step 2 of 2: aconitate hydratase (EC 4.2.1.3). Genes: ACO2 (A0A8C9BEG6)
  citrate = D-threo-isocitrate [RHEA:10336]

Sub-pathway: succinyl-CoA from 2-oxoglutarate (dehydrogenase route)
Step 1 of 1: dihydrolipoyllysine-residue succinyltransferase (EC 2.3.1.61). Genes: DLST (A0A8C9E2S1)
  N(6)-[(R)-dihydrolipoyl]-L-lysyl-[protein] + succinyl-CoA = N(6)-[(R)-S(8)-succinyldihydrolipoyl]-L-lysyl-[protein] + CoA [RHEA:15213]

Sub-pathway: succinate from succinyl-CoA (ligase route)
Step 1 of 1: succinate--CoA ligase (ADP-forming) (EC 6.2.1.5). Genes: SUCLA2 (A0A8C9C3Q9)
  succinate + ATP + CoA = succinyl-CoA + ADP + phosphate [RHEA:17661]
Step 1 of 1: succinate--CoA ligase (ADP-forming) (EC 6.2.1.5); succinate--CoA ligase (GDP-forming) (EC 6.2.1.4). Genes: SUCLG1 (A0A8C9BJX1)
  succinate + ATP + CoA = succinyl-CoA + ADP + phosphate [RHEA:17661]
  GTP + succinate + CoA = succinyl-CoA + GDP + phosphate [RHEA:22120]
Step 1 of 1: succinate--CoA ligase (GDP-forming) (EC 6.2.1.4). Genes: SUCLG2 (A0A8C9C6J1)
  GTP + succinate + CoA = succinyl-CoA + GDP + phosphate [RHEA:22120]

Sub-pathway: fumarate from succinate (eukaryal route)
Step 1 of 1: succinate dehydrogenase (EC 1.3.5.1). Genes: SDHA (A0A8C9B3E0)
  a quinone + succinate = fumarate + a quinol [RHEA:40523]
  (R)-malate + a quinone = enol-oxaloacetate + a quinol [RHEA:79827]
  (S)-malate + a quinone = enol-oxaloacetate + a quinol [RHEA:79831]
  a ubiquinone + succinate = a ubiquinol + fumarate [RHEA:13713]
Step 1 of 1: succinate dehydrogenase (EC 1.3.5.1). Genes: SDHB (A0A8C9AT83)
  a quinone + succinate = fumarate + a quinol [RHEA:40523]
  (S)-malate + a quinone = enol-oxaloacetate + a quinol [RHEA:79831]
  (R)-malate + a quinone = enol-oxaloacetate + a quinol [RHEA:79827]
Step 1 of 1: succinate dehydrogenase (EC 1.3.5.1). Genes: SDHA (A0A8C9B4T1)
  a quinone + succinate = fumarate + a quinol [RHEA:40523]
  (S)-malate + a quinone = enol-oxaloacetate + a quinol [RHEA:79831]
  (R)-malate + a quinone = enol-oxaloacetate + a quinol [RHEA:79827]
  a ubiquinone + succinate = a ubiquinol + fumarate [RHEA:13713]
Step 1 of 1: succinate dehydrogenase (EC 1.3.5.1). Genes: SDHA (A0A8C9B6X9)
  (R)-malate + a quinone = enol-oxaloacetate + a quinol [RHEA:79827]
  (S)-malate + a quinone = enol-oxaloacetate + a quinol [RHEA:79831]
  a ubiquinone + succinate = a ubiquinol + fumarate [RHEA:13713]

Sub-pathway: (S)-malate from fumarate
Step 1 of 1: fumarate hydratase (EC 4.2.1.2). Genes: FH (A0A8C9AXX0)
  (S)-malate = fumarate + H2O [RHEA:12460]

Not placed at a step:
Other members. Genes: CS (A0A8C9BPK5)
